EMBL GEMs Arenimonas malthae CC JY 1: 4 hydroxyphenylacetate catabolism
Organism: Arenimonas malthae CC JY 1
5 reactions and 2 genes.
The model file names no subsystems; reactions are grouped by the subsystem or pathway that their identifiers have in BiGG, VMH, KEGG or MetaCyc, so a group may be only a fragment of its pathway.

- O2 + 3-4-Dihydroxyphenylacetate -> H+ + 2-Hydroxy-5-carboxymethylmuconate-Semialdehyde in the cytosol. 3 4 dihydroxyphenylacetate 2 3 dioxygenase (EC 1.13.11.15), no gene assigned.
- H2O + Nicotinamide adenine dinucleotide + 2-Hydroxy-5-carboxymethylmuconate-Semialdehyde -> 2 H+ + Nicotinamide adenine dinucleotide - reduced + 5-Carboxymethyl-2-hydroxymuconate in the cytosol. 4 carboxy 2 hydroxymuconate 6 semialdehyde dehydrogenase (EC 1.2.1.60), encoded by WP_043801254.1.
- H+ + 5-Carboxy-2-oxohept-3-enedioate -> CO2 + 2-Hydroxyhepta-2-4-dienedioate in the cytosol. 5 carboxy 2 oxohept 3 enedioate decarboxylation, encoded by WP_043803743.1.
- H2O + 2-Hydroxyhepta-2-4-dienedioate -> 4-Hydroxy-2-ketopimelate in the cytosol. 2hh24dd hydratase, no gene assigned.
- 4-Hydroxy-2-ketopimelate -> Pyruvate + Succinic semialdehyde in the cytosol. 4h2kpi Lyase (EC 4.1.2.52), no gene assigned.

Genes: WP_043801254.1, WP_043803743.1